FoF1-type ATP synthase in Candidatus Xiphinematobacter Idaho Grape

Genome GCF_001318295.1 (Verrucomicrobiota); 8 of 12 orthologous groups present.

- AtpA, FoF1-type ATP synthase, alpha subunit (COG0056; EC 7.1.2.2): AMD24_RS01515 (WP_062100364.1, 510 aa)
  ATP + H2O + 4 H(+)(in) = ADP + phosphate + 5 H(+)(out)
- AtpD, FoF1-type ATP synthase, beta subunit (COG0055; EC 7.1.2.2): AMD24_RS01505 (WP_062100362.1, 468 aa)
  ATP + H2O + 4 H(+)(in) = ADP + phosphate + 5 H(+)(out)
- AtpG, FoF1-type ATP synthase, gamma subunit (COG0224; EC 7.1.2.2): AMD24_RS01510 (WP_062100363.1, 292 aa)
  ATP + H2O + 4 H(+)(in) = ADP + phosphate + 5 H(+)(out)
- AtpH, FoF1-type ATP synthase, delta subunit (COG0712; EC 7.1.2.2): AMD24_RS01520 (WP_062100365.1, 142 aa)
  ATP + H2O + 4 H(+)(in) = ADP + phosphate + 5 H(+)(out)
- AtpC, FoF1-type ATP synthase, epsilon subunit (COG0355; EC 7.1.2.2): AMD24_RS01500 (WP_062100361.1, 141 aa)
  ATP + H2O + 4 H(+)(in) = ADP + phosphate + 5 H(+)(out)
- AtpB, FoF1-type ATP synthase, membrane subunit a (COG0356; EC 7.1.2.2): AMD24_RS01535 (WP_082382998.1, 287 aa)
  ATP + H2O + 4 H(+)(in) = ADP + phosphate + 5 H(+)(out)
- AtpF, FoF1-type ATP synthase, membrane subunit b or b' (COG0711; EC 7.1.2.2): AMD24_RS01525 (WP_062100366.1, 169 aa)
  ATP + H2O + 4 H(+)(in) = ADP + phosphate + 5 H(+)(out)
- AtpE, FoF1-type ATP synthase, membrane subunit c/Archaeal/vacuolar-type H+-ATPase, subunit K (COG0636; EC 7.1.2.2): AMD24_RS01530 (WP_062100367.1, 79 aa)
  ATP + H2O + 4 H(+)(in) = ADP + phosphate + 5 H(+)(out)
Not found in this genome: AtpI (COG3312), AtpZ (COG5336), Atp1 (COG5756), AtpR (COG5757)
